MapMan bin: DNA damage response > nucleotide excision repair (NER) > global genome nucleotide excision repair (GG-NER) > UV-damaged DNA-binding protein (UV-DDB) heterodimer > component DDB2
Species: Tarenaya hassleriana
Database: MapMan bin assignment (PLAZA 5.0)
Identifier: 14.6.1.3.2
Parent bin: DNA damage response > nucleotide excision repair (NER) > global genome nucleotide excision repair (GG-NER) > UV-damaged DNA-binding protein (UV-DDB) heterodimer

Genes assigned to this bin (1):
- THA.LOC104814912
